Organism: Marinobacter flavimaris. Proteins placed by automatic annotation (unreviewed entries).

Sub-pathway: protein N(6)-(lipoyl)lysine from octanoyl-[acyl-carrier-protein]
Step 1 of 2: lipoyl(octanoyl) transferase (EC 2.3.1.181). Genes: lipB (DXI23_18385, A0A3D8GY58)
  octanoyl-[ACP] + L-lysyl-[protein] = N(6)-octanoyl-L-lysyl-[protein] + holo-[ACP] + H(+) [RHEA:17665]
Step 2 of 2: lipoyl synthase (EC 2.8.1.8). Genes: lipA (DXI23_18240, A0A3D8GY30)
  [[Fe-S] cluster scaffold protein carrying a second [4Fe-4S](2+) cluster] + N(6)-octanoyl-L-lysyl-[protein] + 2 oxidized [2Fe-2S]-[ferredoxin] + 2 S-adenosyl-L-methionine + 4 H(+) = [[Fe-S] cluster scaffold protein] + N(6)-[(R)-dihydrolipoyl]-L-lysyl-[protein] + 4 Fe(3+) + 2 hydrogen sulfide + 2 5'-deoxyadenosine + 2 L-methionine + 2 reduced [2Fe-2S]-[ferredoxin] [RHEA:16585]

Pathway: protein lipoylation via endogenous pathway (protein modification) in Marinobacter flavimaris.
